Organism: Enterobacter cloacae subsp. cloacae ATCC 13047. Proteins placed by automatic annotation (unreviewed entries).

Sub-pathway: adenosylcobalamin from cob(II)yrinate a,c-diamide
Step 2 of 7: corrinoid adenosyltransferase (EC 2.5.1.17). Genes: ECL_01734 (A0A0H3CJF5)
  2 cob(II)yrinate a,c diamide + reduced [electron-transfer flavoprotein] + 2 ATP = 2 adenosylcob(III)yrinate a,c-diamide + 2 triphosphate + oxidized [electron-transfer flavoprotein] + 3 H(+) [RHEA:11528]
  2 cob(II)alamin + reduced [electron-transfer flavoprotein] + 2 ATP = 2 adenosylcob(III)alamin + 2 triphosphate + oxidized [electron-transfer flavoprotein] + 3 H(+) [RHEA:28671]

Sub-pathway: precorrin-2 from uroporphyrinogen III
Step 1 of 1: uroporphyrinogen-III C-methyltransferase (EC 2.1.1.107); precorrin-2 dehydrogenase (EC 1.3.1.76); sirohydrochlorin ferrochelatase (EC 4.99.1.4). Genes: cysG (ECL_04744, A0A0H3CQM3), cysG (ECL_04102, A0A0H3CR12)
  uroporphyrinogen III + 2 S-adenosyl-L-methionine = precorrin-2 + 2 S-adenosyl-L-homocysteine + H(+) [RHEA:32459]
  precorrin-2 + NAD(+) = sirohydrochlorin + NADH + 2 H(+) [RHEA:15613]
  siroheme + 2 H(+) = sirohydrochlorin + Fe(2+) [RHEA:24360]

Pathway: adenosylcobalamin biosynthesis (cofactor biosynthesis) in Enterobacter cloacae subsp. cloacae ATCC 13047.
